One subsystem of EMBL GEMs Microbacterium esteraromaticum B Mb 05 01, a genome-scale metabolic model of Microbacterium esteraromaticum B Mb 05 01: 27 reactions and 11 genes.
The model file names no subsystems; reactions are grouped by the subsystem or pathway that their identifiers have in BiGG, VMH, KEGG or MetaCyc, so a group may be only a fragment of its pathway.

1. Calcium (Ca+2) transport out via proton antiport (periplasm)
   Calcium [cytosol] + H+ [periplasm] → H+ [cytosol] + Calcium [periplasm]
   Genes: WP_087132546.1

2. Calcium / sodium antiporter (1:1)
   Calcium [cytosol] + Sodium [periplasm] ⇌ Sodium [cytosol] + Calcium [periplasm]

3. Potassium transport out via proton antiport (periplasm)
   Potassium [cytosol] + H+ [periplasm] → H+ [cytosol] + Potassium [periplasm]
   Genes: WP_087129543.1 or WP_087132546.1

4. Magnesium (Mg+2) ABC transporter (ubtake, periplasm), EC 3.6.3.2
   ATP [cytosol] + H2O [cytosol] + Magnesium [periplasm] → ADP [cytosol] + H+ [cytosol] + Magnesium [cytosol] + Phosphate [cytosol]
   Genes: WP_087132843.1

5. Manganese (Mn+2) transport out via proton antiport (periplasm)
   Mn2+ [cytosol] + H+ [periplasm] → H+ [cytosol] + Mn2+ [periplasm]
   Genes: WP_087131270.1 or WP_087132467.1

6. Sodium proton antiporter (H:NA is 2) (periplasm)
   Sodium [cytosol] + 2 H+ [periplasm] → 2 H+ [cytosol] + Sodium [periplasm]
   Genes: WP_087130583.1

7. Sodium transport out via proton antiport (cytoplasm to periplasm)
   Sodium [cytosol] + H+ [periplasm] → H+ [cytosol] + Sodium [periplasm]
   Genes: WP_087129543.1 or WP_087132546.1

8. Ammonia reversible transport (periplasm)
   Ammonium [periplasm] ⇌ Ammonium [cytosol]
   Genes: none (spontaneous)

9. O2 transport via diffusion (periplasm)
   O2 [periplasm] ⇌ O2 [cytosol]
   Genes: none (spontaneous)

10. Phosphate reversible transport via symport (periplasm)
   H+ [periplasm] + Phosphate [periplasm] ⇌ H+ [cytosol] + Phosphate [cytosol]

11. Salmochelin S4 Fe III transport via ABC system periplasm
   ATP [cytosol] + H2O [cytosol] + Salmochelin-S4-Fe-III [periplasm] → ADP [cytosol] + H+ [cytosol] + Phosphate [cytosol] + Salmochelin-S4-Fe-III [cytosol]

12. Salmochelin S4 Fe III reduction Fe III unloading
   Reduced FMN + 2 Salmochelin-S4-Fe-III → 2 Fe2+ + FMN + 2 H+ + 2 Salmochelin-S4  (cytosol)

13. Iron (Fe+2) transport out via proton antiport (periplasm)
   Fe2+ [cytosol] + H+ [periplasm] → H+ [cytosol] + Fe2+ [periplasm]
   Genes: WP_087132467.1

14. Iron (II) transport via ABC system (periplasm)
   ATP [cytosol] + H2O [cytosol] + Fe2+ [periplasm] → ADP [cytosol] + Fe2+ [cytosol] + H+ [cytosol] + Phosphate [cytosol]
   Genes: WP_087130954.1 or WP_087132537.1

15. Iron (II) transport in via proton symport (periplasm)
   Fe2+ [periplasm] + H+ [periplasm] → Fe2+ [cytosol] + H+ [cytosol]
   Genes: WP_087132153.1

16. Ferroxidase, EC 1.16.3.1
   4 Fe2+ + 4 H+ + O2 → 4 Fe3+ + 2 H2O  (periplasm)

17. Salmochelin S4 transport secretion periplasm
   H+ [periplasm] + Salmochelin-S4 [periplasm] → H+ [cytosol] + Salmochelin-S4 [extracellular space]

18. Cadmium (Cd+2) transport out via proton antiport (periplasm)
   Cadmium [cytosol] + H+ [periplasm] → H+ [cytosol] + Cadmium [periplasm]
   Genes: WP_087131270.1 or WP_087132467.1

19. Cadmium (+2) transport in via permease (no H+)
   Cadmium [periplasm] → Cadmium [cytosol]

20. Cobalt (Co+2) ABC transporter (periplasm)
   ATP [cytosol] + Co2+ [cytosol] + H2O [cytosol] → ADP [cytosol] + H+ [cytosol] + Phosphate [cytosol] + Co2+ [periplasm]
   Genes: WP_087132777.1

21. Cobalt transport in via permease (no H+)
   Co2+ [periplasm] → Co2+ [cytosol]

22. Cobalt (Co+2) transport out via proton antiport (periplasm)
   Co2+ [cytosol] + H+ [periplasm] → H+ [cytosol] + Co2+ [periplasm]
   Genes: WP_087131270.1 or WP_087132467.1

23. Nickle (Ni+2) transport out via proton antiport (periplasm)
   Nickel [cytosol] + H+ [periplasm] → H+ [cytosol] + Nickel [periplasm]
   Genes: WP_087131270.1 or WP_087132467.1

24. Nickel (+2) transport in via permease (no H+)
   Nickel [periplasm] → Nickel [cytosol]

25. Zinc (Zn+2) ABC transporter, efflux (periplasm), EC 3.6.3.5
   ATP [cytosol] + H2O [cytosol] + Zinc [cytosol] → ADP [cytosol] + H+ [cytosol] + Phosphate [cytosol] + Zinc [periplasm]
   Genes: WP_087129639.1

26. Zinc transport in via permease (no H+)
   Zinc [periplasm] → Zinc [cytosol]

27. Zinc (Zn+2) transport out via proton antiport (periplasm)
   Zinc [cytosol] + H+ [periplasm] → H+ [cytosol] + Zinc [periplasm]
   Genes: WP_087131270.1 or WP_087132467.1

Genes: WP_087132546.1, WP_087131270.1, WP_087132467.1, WP_087132777.1, WP_087130954.1, WP_087132537.1, WP_087132153.1, WP_087129543.1, WP_087132843.1, WP_087130583.1, WP_087129639.1

Subsystem: Inorganic Ion Transport and Metabolism